One subsystem of EMBL GEMs Neptunomonas antarctica S3 22, a genome-scale metabolic model of Neptunomonas antarctica S3 22: 55 reactions and 33 genes.
The model file names no subsystems; reactions are grouped by the subsystem or pathway that their identifiers have in BiGG, VMH, KEGG or MetaCyc, so a group may be only a fragment of its pathway.

reaction | equation | compartment | EC | gene rule | PMID
Acyl-CoA dehydrogenase (butanoyl-CoA) | Butanoyl-CoA + FAD ⇌ Crotonoyl-CoA + FADH2 | cytosol | 1.3.99.3 | WP_054341026.1 or WP_054341141.1 or WP_054342014.1 or WP_076495992.1 | -
3-hydroxyacyl-CoA dehydratase (3-hydroxybutanoyl-CoA) | (S)-3-Hydroxybutanoyl-CoA ⇌ Crotonoyl-CoA + H2O | cytosol | 4.2.1.55 | WP_054341025.1 or WP_054341134.1 or WP_054341504.1 or WP_054341532.1 or WP_054342283.1 | -
Acyl-CoA dehydrogenase (hexanoyl-CoA) | FAD + Hexanoyl-CoA (n-C6:0CoA) ⇌ FADH2 + Trans-Hex-2-enoyl-CoA | cytosol | 1.3.99.3 | WP_054341026.1 or WP_054341141.1 or WP_054342014.1 or WP_076495992.1 | -
3-hydroxyacyl-CoA dehydratase (3-hydroxyhexanoyl-CoA) | (S)-3-Hydroxyhexanoyl-CoA ⇌ H2O + Trans-Hex-2-enoyl-CoA | cytosol | 4.2.1.74 | WP_054341025.1 or WP_054341134.1 or WP_054341504.1 or WP_054341532.1 or WP_054342283.1 | -
Acyl-CoA dehydrogenase (octanoyl-CoA) | FAD + Octanoyl-CoA (n-C8:0CoA) ⇌ FADH2 + Trans-Oct-2-enoyl-CoA | cytosol | 1.3.99.3 | WP_054341026.1 or WP_054341141.1 or WP_054342014.1 or WP_076495992.1 | -
3-hydroxyacyl-CoA dehydratase (3-hydroxyoctanoyl-CoA) | (S)-3-Hydroxyoctanoyl-CoA ⇌ H2O + Trans-Oct-2-enoyl-CoA | cytosol | 4.2.1.74 | WP_054341025.1 or WP_054341134.1 or WP_054341504.1 or WP_054341532.1 or WP_054342283.1 | -
Acyl-CoA dehydrogenase (dodecanoyl-CoA) | Dodecanoyl-CoA (n-C12:0CoA) + FAD → Trans-Dodec-2-enoyl-CoA + FADH2 | cytosol | 1.3.99.3 | WP_054341026.1 or WP_054341141.1 or WP_054342014.1 or WP_076495992.1 | -
3-hydroxyacyl-CoA dehydratase (3-hydroxydodecanoyl-CoA) | (S)-3-Hydroxydodecanoyl-CoA ⇌ Trans-Dodec-2-enoyl-CoA + H2O | cytosol | 4.2.1.74 | WP_054341025.1 or WP_054341134.1 or WP_054341504.1 or WP_054341532.1 or WP_054342283.1 | -
Acyl-CoA dehydrogenase (tetradecanoyl-CoA) | FAD + Tetradecanoyl-CoA (n-C14:0CoA) ⇌ FADH2 + Trans-Tetradec-2-enoyl-CoA | cytosol | 1.3.99.3 | WP_054341026.1 or WP_054341141.1 or WP_054342014.1 or WP_076495992.1 | -
3-cis-2-trans-enoyl-CoA isomerase | Tetradecenoyl-CoA (n-C14:1CoA) ⇌ Trans-Tetradec-2-enoyl-CoA | cytosol | 5.3.3.8 | WP_054341025.1 or WP_054341504.1 or WP_054341532.1 or WP_054342332.1 | -
3-hydroxyacyl-CoA dehydratase (3-hydroxytetradecanoyl-CoA) | (S)-3-Hydroxytetradecanoyl-CoA ⇌ H2O + Trans-Tetradec-2-enoyl-CoA | cytosol | 4.2.1.74 | WP_054341025.1 or WP_054341134.1 or WP_054341504.1 or WP_054341532.1 or WP_054342283.1 | -
Acyl-CoA dehydrogenase (octadecanoyl-CoA) | FAD + Stearoyl-CoA (n-C18:0CoA) ⇌ FADH2 + Trans-Octadec-2-enoyl-CoA | cytosol | - | WP_054341026.1 or WP_054341141.1 or WP_054342014.1 or WP_076495992.1 | -
3-cis-2-trans-enoyl-CoA isomerase | Octadecenoyl-CoA (n-C18:1CoA) ⇌ Trans-Octadec-2-enoyl-CoA | cytosol | 5.3.3.8 | WP_054341025.1 or WP_054341504.1 or WP_054341532.1 or WP_054342332.1 | -
3-hydroxyacyl-CoA dehydratase (3-hydroxyoctadecanoyl-CoA) | (S)-3-Hydroxyoctadecanoyl-CoA ⇌ H2O + Trans-Octadec-2-enoyl-CoA | cytosol | 4.2.1.134 | WP_054341025.1 or WP_054341504.1 or WP_054341532.1 | -
3-cis-2-trans-enoyl-CoA isomerase | Hexadecenoyl-CoA (n-C16:1CoA) ⇌ Trans-Hexadec-2-enoyl-CoA | cytosol | 5.3.3.8 | WP_054341025.1 or WP_054341504.1 or WP_054341532.1 or WP_054342332.1 | -
Acyl-CoA dehydrogenase (hexadecanoyl-CoA) | FAD + Palmitoyl-CoA (n-C16:0CoA) ⇌ FADH2 + Trans-Hexadec-2-enoyl-CoA | cytosol | 1.3.99.3 | WP_054341026.1 or WP_054341141.1 or WP_054342014.1 or WP_076495992.1 | -
3-hydroxyacyl-CoA dehydratase (3-hydroxyhexadecanoyl-CoA) | (S)-3-Hydroxyhexadecanoyl-CoA ⇌ H2O + Trans-Hexadec-2-enoyl-CoA | cytosol | 4.2.1.74 | WP_054341025.1 or WP_054341134.1 or WP_054341504.1 or WP_054341532.1 or WP_054342283.1 | -
Phosphatidic acid synthase (Ecoli) | Glycerol 3-phosphate + 0.14 Cis-hexadec-9-enoyl-[acyl-carrier protein] (n-C16:1) + 0.04 Myristoyl-ACP (n-C14:0ACP) + Cis-octadec-11-enoyl-[acyl-carrier protein] (n-C18:1) + 0.72 Palmitoyl-ACP (n-C16:0ACP) + 0.1 Cis-tetradec-7-enoyl-[acyl-carrier protein] (n-C14:1) → 2 Acyl carrier protein + 0.02 Phosphatidate (E.coli) | cytosol | - | - | -
Acetyl-CoA ACP transacylase | Acyl carrier protein + Acetyl-CoA ⇌ Acetyl-ACP + CoA | cytosol | 2.3.1.86 | WP_054339719.1 or WP_054341839.1 or WP_054342938.1 | -
Beta-ketoacyl-ACP synthase | Acetyl-ACP + H+ + Malonyl-[acyl-carrier protein] → Acyl carrier protein + Acetoacetyl-ACP + CO2 | cytosol | 2.3.1.86 | WP_054339719.1 or WP_054341839.1 or WP_054342264.1 or WP_054342938.1 | -
Malonyl-CoA-ACP transacylase | Acyl carrier protein + Malonyl-CoA ⇌ CoA + Malonyl-[acyl-carrier protein] | cytosol | 2.3.1.86 | WP_054342267.1 or (WP_054342265.1 and WP_054342267.1) | -
Beta-ketoacyl-ACP synthase (2) | Acetyl-CoA + H+ + Malonyl-[acyl-carrier protein] → Acetoacetyl-ACP + CO2 + CoA | cytosol | 2.3.1.180 | WP_054339719.1 | -
3-hydroxy-myristoyl-ACP synthesis | Dodecanoyl-ACP (n-C12:0ACP) + 2 H+ + Malonyl-[acyl-carrier protein] + NADPH → (R)-3-Hydroxytetradecanoyl-[acyl-carrier protein] + Acyl carrier protein + CO2 + NADP+ | cytosol | - | WP_054340438.1 and WP_054342264.1 | -
Malonyl-ACP decarboxylase | H+ + Malonyl-[acyl-carrier protein] → Acetyl-ACP + CO2 | cytosol | 4.1.1.87 | WP_054339719.1 or WP_054341839.1 | -
CDP-Diacylglycerol synthetase (Ecoli) | CTP + H+ + 0.02 Phosphatidate (E.coli) ⇌ Diphosphate + 0.02 CDPdiacylglycerol (E coli) | cytosol | - | WP_054342949.1 | -
Phosphatidylglycerol synthase (Ecoli) | Glycerol 3-phosphate + 0.02 CDPdiacylglycerol (E coli) ⇌ CMP + H+ + 0.02 Phosphatidylglycerophosphate (Ecoli) | cytosol | - | WP_054342280.1 | -
Phosphatidylglycerol phosphate phosphatase (Ecoli) | H2O + 0.02 Phosphatidylglycerophosphate (Ecoli) → Phosphate + 0.02 Phosphatidylglycerol (Ecoli) | cytosol | 3.1.3.27 | WP_054342745.1 | -
Acetyl-CoA C-acetyltransferase | 2 Acetyl-CoA ⇌ Acetoacetyl-CoA + CoA | cytosol | 2.3.1.9 | WP_054339946.1 or WP_054340321.1 or WP_054341003.1 or WP_054341061.1 or WP_054341133.1 | -
3-hydroxyacyl-CoA dehydrogenase (acetoacetyl-CoA) | Acetoacetyl-CoA + H+ + NADH ⇌ (S)-3-Hydroxybutanoyl-CoA + NAD+ | cytosol | 1.1.1.35 | WP_054340608.1 | -
3-hydroxyacyl-CoA dehydrogenase (acetoacetyl-CoA) | (S)-3-Hydroxybutanoyl-CoA + NAD+ → Acetoacetyl-CoA + H+ + NADH | cytosol | 1.1.1.35 | WP_054341134.1 or WP_054342013.1 or WP_054342332.1 | -
3-ketoacyl-CoA thiolase | Acetoacetyl-CoA + CoA → 2 Acetyl-CoA | cytosol | 2.3.1.9 | WP_054341133.1 or WP_054342029.1 | -
Acetyl-CoA C-acyltransferase (butanoyl-CoA) (r) | Acetyl-CoA + Butanoyl-CoA ⇌ 3-Oxohexanoyl-CoA + CoA | cytosol | 2.3.1.9 | WP_054339946.1 or WP_054340321.1 or WP_054341133.1 | -
3-hydroxyacyl-CoA dehydrogenase (3-oxohexanoyl-CoA) | 3-Oxohexanoyl-CoA + H+ + NADH ⇌ (S)-3-Hydroxyhexanoyl-CoA + NAD+ | cytosol | 1.1.1.35 | WP_054340608.1 | -
3-hydroxyacyl-CoA dehydrogenase (3-oxohexanoyl-CoA) | (S)-3-Hydroxyhexanoyl-CoA + NAD+ → 3-Oxohexanoyl-CoA + H+ + NADH | cytosol | 1.1.1.35 | WP_054341134.1 or WP_054342013.1 or WP_054342332.1 | -
Acetyl-CoA C-acyltransferase (hexanoyl-CoA) (r) | Acetyl-CoA + Hexanoyl-CoA (n-C6:0CoA) ⇌ 3-Oxooctanoyl-CoA + CoA | cytosol | 2.3.1.9 | WP_054339946.1 or WP_054340321.1 or WP_054341133.1 | -
3-hydroxyacyl-CoA dehydrogenase (3-oxooctanoyl-CoA) | 3-Oxooctanoyl-CoA + H+ + NADH ⇌ (S)-3-Hydroxyoctanoyl-CoA + NAD+ | cytosol | 1.1.1.35 | WP_054340608.1 | -
3-hydroxyacyl-CoA dehydrogenase (3-oxooctanoyl-CoA) | (S)-3-Hydroxyoctanoyl-CoA + NAD+ → 3-Oxooctanoyl-CoA + H+ + NADH | cytosol | 1.1.1.35 | WP_054341134.1 or WP_054342013.1 or WP_054342332.1 | -
Acetyl-CoA C-acyltransferase (octanoyl-CoA) (r) | Acetyl-CoA + Octanoyl-CoA (n-C8:0CoA) ⇌ 3-Oxodecanoyl-CoA + CoA | cytosol | 2.3.1.9 | WP_054339946.1 or WP_054340321.1 or WP_054341133.1 | -
3-hydroxyacyl-CoA dehydrogenase (3-oxodecanoyl-CoA) | 3-Oxodecanoyl-CoA + H+ + NADH ⇌ (S)-3-Hydroxydecanoyl-CoA + NAD+ | cytosol | 1.1.1.35 | WP_054340608.1 | -
3-hydroxyacyl-CoA dehydratase (3-hydroxydecanoyl-CoA) | (S)-3-Hydroxydecanoyl-CoA ⇌ Trans-Dec-2-enoyl-CoA + H2O | cytosol | 4.2.1.74 | WP_054341025.1 or WP_054341134.1 or WP_054341504.1 or WP_054341532.1 or WP_054342283.1 | -
Acyl-CoA dehydrogenase (decanoyl-CoA) | Decanoyl-CoA (n-C10:0CoA) + FAD ⇌ Trans-Dec-2-enoyl-CoA + FADH2 | cytosol | 1.3.99.3 | WP_054341026.1 or WP_054341141.1 or WP_054342014.1 or WP_076495992.1 | -
3-hydroxyacyl-CoA dehydrogenase (3-oxodecanoyl-CoA) | (S)-3-Hydroxydecanoyl-CoA + NAD+ → 3-Oxodecanoyl-CoA + H+ + NADH | cytosol | 1.1.1.35 | WP_054341134.1 or WP_054342013.1 or WP_054342332.1 | -
Acetyl-CoA C-acyltransferase (dodecanoyl-CoA) (r) | Acetyl-CoA + Dodecanoyl-CoA (n-C12:0CoA) ⇌ 3-Oxotetradecanoyl-CoA + CoA | cytosol | 2.3.1.9 | WP_054339946.1 or WP_054340321.1 or WP_054341133.1 | -
3-hydroxyacyl-CoA dehydrogenase (3-oxotetradecanoyl-CoA) | 3-Oxotetradecanoyl-CoA + H+ + NADH ⇌ (S)-3-Hydroxytetradecanoyl-CoA + NAD+ | cytosol | 1.1.1.35 | WP_054340608.1 | -
3-hydroxyacyl-CoA dehydrogenase (3-oxotetradecanoyl-CoA) | (S)-3-Hydroxytetradecanoyl-CoA + NAD+ → 3-Oxotetradecanoyl-CoA + H+ + NADH | cytosol | 1.1.1.35 | WP_054341134.1 or WP_054342013.1 or WP_054342332.1 | -
Acetyl-CoA C-acyltransferase (tetradecanoyl-CoA) (r) | Acetyl-CoA + Tetradecanoyl-CoA (n-C14:0CoA) ⇌ 3-Oxohexadecanoyl-CoA + CoA | cytosol | 2.3.1.9 | WP_054339946.1 or WP_054340321.1 or WP_054341133.1 | -
3-hydroxyacyl-CoA dehydrogenase (3-oxohexadecanoyl-CoA) | 3-Oxohexadecanoyl-CoA + H+ + NADH ⇌ (S)-3-Hydroxyhexadecanoyl-CoA + NAD+ | cytosol | 1.1.1.35 | WP_054340608.1 | -
3-hydroxyacyl-CoA dehydrogenase (3-oxohexadecanoyl-CoA) | (S)-3-Hydroxyhexadecanoyl-CoA + NAD+ → 3-Oxohexadecanoyl-CoA + H+ + NADH | cytosol | 1.1.1.35 | WP_054341134.1 or WP_054342013.1 or WP_054342332.1 | -
Acetyl-CoA acyltransferase (hexadecanoyl-CoA), (r) | 3-Oxooctadecanoyl-CoA + CoA ⇌ Acetyl-CoA + Palmitoyl-CoA (n-C16:0CoA) | cytosol | - | WP_054339946.1 or WP_054340321.1 or WP_054341133.1 | -
Acetyl-CoA carboxylase | Acetyl-CoA + ATP + Bicarbonate → ADP + H+ + Malonyl-CoA + Phosphate | cytosol | 6.4.1.2 | WP_054343234.1 or (WP_054340801.1 and WP_054340802.1 and WP_054342223.1 and WP_054342958.1) | -
Acetyl-CoA C-acyltransferase (decanoyl-CoA) (r) | 3-Oxododecanoyl-CoA + CoA → Acetyl-CoA + Decanoyl-CoA (n-C10:0CoA) | cytosol | 2.3.1.9 | WP_054339946.1 or WP_054340321.1 or WP_054341133.1 | -
3-hydroxyacyl-CoA dehydrogenase (3-oxododecanoyl-CoA) | 3-Oxododecanoyl-CoA + H+ + NADH ⇌ (S)-3-Hydroxydodecanoyl-CoA + NAD+ | cytosol | 1.1.1.35 | WP_054340608.1 | -
3-hydroxyacyl-CoA dehydrogenase (3-oxododecanoyl-CoA) | (S)-3-Hydroxydodecanoyl-CoA + NAD+ → 3-Oxododecanoyl-CoA + H+ + NADH | cytosol | 1.1.1.35 | WP_054341134.1 or WP_054342013.1 or WP_054342332.1 | -
3-hydroxyacyl-CoA dehydrogenase (3-oxooctadecanoyl-CoA), peroxisomal | 3-Oxooctadecanoyl-CoA + H+ + NADH ⇌ (S)-3-Hydroxyoctadecanoyl-CoA + NAD+ | cytosol | 1.1.1.35 | WP_054340608.1 | -
3-hydroxyacyl-CoA dehydrogenase (3-oxooctadecanoyl-CoA) | (S)-3-Hydroxyoctadecanoyl-CoA + NAD+ → 3-Oxooctadecanoyl-CoA + H+ + NADH | cytosol | 1.1.1.35 | WP_054342332.1 | -

Genes: WP_054339946.1, WP_054340321.1, WP_054341003.1, WP_054341061.1, WP_054341133.1, WP_054343234.1, WP_054340801.1, WP_054340802.1, WP_054342223.1, WP_054342958.1, WP_054341026.1, WP_054341141.1, WP_054342014.1, WP_076495992.1, WP_054339719.1, WP_054341839.1, WP_054342938.1, WP_054341025.1, WP_054341504.1, WP_054341532.1, WP_054342332.1, WP_054342949.1, WP_054341134.1, WP_054342283.1, WP_054340608.1, WP_054342013.1, WP_054342264.1, WP_054340438.1, WP_054342029.1, WP_054342267.1, WP_054342265.1, WP_054342745.1, WP_054342280.1

Subsystem: Membrane Lipid Metabolism